One subsystem of Aliivibrio_finisterrensis_MAG_02__testmultiplegenomes_RAST_fbamodel_SEED_model (TheMEMOLab/SalmonMicrobialGenomeAtlas_SMGA), a genome-scale metabolic model of Aliivibrio finisterrensis: 16 reactions and 19 genes.
The model file names no subsystems; reactions are grouped by the subsystem or pathway that their identifiers have in BiGG, VMH, KEGG or MetaCyc, so a group may be only a fragment of its pathway.

- Acetyl-CoA + L-Serine → CoA + O-Acetyl-L-serine in the cytosol_0. acetyl CoA L serine O acetyltransferase (EC 2.3.1.30), encoded by Aliivibrio_finisterrensis_MAG_02__testmultiplegenomes.RAST.CDS.1909.
- H2S + O-Acetyl-L-serine → Acetate + L-Cysteine in the cytosol_0. O3 acetyl L serine hydrogen sulfide 2 amino 2 carboxyethyltransferase (EC 2.5.1.47, 2.5.1.65), encoded by Aliivibrio_finisterrensis_MAG_02__testmultiplegenomes.RAST.CDS.5474.
- L-Cysteine + O-Acetyl-L-homoserine ⇌ Acetate + H+ + Cystathionine in the cytosol_0. O-Acetyl-L-homoserine succinate-lyase (adding cysteine) (EC 2.5.1.48), encoded by Aliivibrio_finisterrensis_MAG_02__testmultiplegenomes.RAST.CDS.349 or Aliivibrio_finisterrensis_MAG_02__testmultiplegenomes.RAST.CDS.788 or Aliivibrio_finisterrensis_MAG_02__testmultiplegenomes.RAST.CDS.508.
- L-Cysteine + O-Acetyl-L-homoserine ⇌ Acetate + H+ + (2R)-2-azaniumyl-4-{[(2R)-2-azaniumyl-2-carboxylatoethyl]sulfanyl}butanoate in the cytosol_0. RXN-721, encoded by Aliivibrio_finisterrensis_MAG_02__testmultiplegenomes.RAST.CDS.788 or Aliivibrio_finisterrensis_MAG_02__testmultiplegenomes.RAST.CDS.508 or Aliivibrio_finisterrensis_MAG_02__testmultiplegenomes.RAST.CDS.349.
- L-Cysteine + O-Succinyl-L-homoserine ⇌ Succinate + H+ + (2R)-2-azaniumyl-4-{[(2R)-2-azaniumyl-2-carboxylatoethyl]sulfanyl}butanoate in the cytosol_0. O Succinyl L homoserine succinate lyase adding cysteine (EC 2.5.1.48, 4.2.99.9), encoded by Aliivibrio_finisterrensis_MAG_02__testmultiplegenomes.RAST.CDS.349 or Aliivibrio_finisterrensis_MAG_02__testmultiplegenomes.RAST.CDS.508 or Aliivibrio_finisterrensis_MAG_02__testmultiplegenomes.RAST.CDS.788.
- 2-Oxoglutarate + L-Cysteine ⇌ L-Glutamate + Mercaptopyruvate in the cytosol_0. L-Cysteine:2-oxoglutarate aminotransferase (EC 2.6.1.1, 2.6.1.3), encoded by Aliivibrio_finisterrensis_MAG_02__testmultiplegenomes.RAST.CDS.5145 or Aliivibrio_finisterrensis_MAG_02__testmultiplegenomes.RAST.CDS.5418 or Aliivibrio_finisterrensis_MAG_02__testmultiplegenomes.RAST.CDS.3920 or Aliivibrio_finisterrensis_MAG_02__testmultiplegenomes.RAST.CDS.3673 or Aliivibrio_finisterrensis_MAG_02__testmultiplegenomes.RAST.CDS.3107.
- H2O + 5-Methylthioadenosine ⇌ Adenine + 5-Methylthio-D-ribose in the cytosol_0. Methylthioadenosine methylthioribohydrolase (EC 3.2.2.16, 3.2.2.9), encoded by Aliivibrio_finisterrensis_MAG_02__testmultiplegenomes.RAST.CDS.2350 and Aliivibrio_finisterrensis_MAG_02__testmultiplegenomes.RAST.CDS.2350.
- H2O + S-Adenosyl-homocysteine ⇌ Adenine + S-Ribosylhomocysteine in the cytosol_0. S-Adenosyl-L-homocysteine homocysteinylribohydrolase (EC 3.2.2.9), encoded by Aliivibrio_finisterrensis_MAG_02__testmultiplegenomes.RAST.CDS.2350.
- Succinyl-CoA + L-Homoserine → CoA + O-Succinyl-L-homoserine in the cytosol_0. Succinyl-CoA:L-homoserine O-succinyltransferase (EC 2.3.1.46), encoded by Aliivibrio_finisterrensis_MAG_02__testmultiplegenomes.RAST.CDS.2084.
- H2S + O-Succinyl-L-homoserine → Succinate + Homocysteine in the cytosol_0. O4 succinyl L homoserine hydrogen sulfide S 3 amino 3 carboxypropyltransferase (EC 2.5.1.-, 2.5.1.48), encoded by Aliivibrio_finisterrensis_MAG_02__testmultiplegenomes.RAST.CDS.508 or Aliivibrio_finisterrensis_MAG_02__testmultiplegenomes.RAST.CDS.788 or Aliivibrio_finisterrensis_MAG_02__testmultiplegenomes.RAST.CDS.349.
- Homocysteine + 5-Methyltetrahydropteroyltri-L-glutamate ⇌ L-Methionine + Tetrahydropteroyltri-L-glutamate in the cytosol_0. 5 Methyltetrahydropteroyltri L glutamate L homocysteine S methyltransferase (EC 2.1.1.14), encoded by Aliivibrio_finisterrensis_MAG_02__testmultiplegenomes.RAST.CDS.3434.
- H2O + ATP + L-Methionine → Phosphate + PPi + S-Adenosyl-L-methionine + H+ in the cytosol_0. ATP L methionine S adenosyltransferase (EC 2.5.1.6), encoded by Aliivibrio_finisterrensis_MAG_02__testmultiplegenomes.RAST.CDS.3558.
- H2O + L-Methionine + trdox ⇌ L-Methionine S-oxide + trdrd in the cytosol_0. L-methionine:oxidized-thioredoxin S-oxidoreductase (EC 1.8.4.13, 1.8.4.14), encoded by (Aliivibrio_finisterrensis_MAG_02__testmultiplegenomes.RAST.CDS.4502 or Aliivibrio_finisterrensis_MAG_02__testmultiplegenomes.RAST.CDS.4303) or Aliivibrio_finisterrensis_MAG_02__testmultiplegenomes.RAST.CDS.3859.
- Homocysteine + 5-Methyltetrahydrofolate ⇌ L-Methionine + Tetrahydrofolate in the cytosol_0. 5-Methyltetrahydrofolate:L-homocysteine S-methyltransferase (EC 2.1.1.13), encoded by Aliivibrio_finisterrensis_MAG_02__testmultiplegenomes.RAST.CDS.4155 or Aliivibrio_finisterrensis_MAG_02__testmultiplegenomes.RAST.CDS.4226.
- H2O + O-Succinyl-L-homoserine → NH3 + Succinate + H+ + 2-Oxobutyrate in the cytosol_0. O Succinyl L homoserine succinate lyase deaminating 2 oxobutanoate forming (EC 2.5.1.48, 4.3.1.-), encoded by Aliivibrio_finisterrensis_MAG_02__testmultiplegenomes.RAST.CDS.508 or Aliivibrio_finisterrensis_MAG_02__testmultiplegenomes.RAST.CDS.788 or Aliivibrio_finisterrensis_MAG_02__testmultiplegenomes.RAST.CDS.349.
- S-Adenosyl-homocysteine + H2O → Homocysteine + Adenosine in the cytosol_0. S-Adenosyl-L-homocysteine hydrolase (EC 3.3.1.1), encoded by unknown gene.

Genes: Aliivibrio_finisterrensis_MAG_02__testmultiplegenomes.RAST.CDS.1909, Aliivibrio_finisterrensis_MAG_02__testmultiplegenomes.RAST.CDS.2350, Aliivibrio_finisterrensis_MAG_02__testmultiplegenomes.RAST.CDS.5474, Aliivibrio_finisterrensis_MAG_02__testmultiplegenomes.RAST.CDS.508, Aliivibrio_finisterrensis_MAG_02__testmultiplegenomes.RAST.CDS.788, Aliivibrio_finisterrensis_MAG_02__testmultiplegenomes.RAST.CDS.349, Aliivibrio_finisterrensis_MAG_02__testmultiplegenomes.RAST.CDS.3434, Aliivibrio_finisterrensis_MAG_02__testmultiplegenomes.RAST.CDS.3558, Aliivibrio_finisterrensis_MAG_02__testmultiplegenomes.RAST.CDS.5145, Aliivibrio_finisterrensis_MAG_02__testmultiplegenomes.RAST.CDS.5418, Aliivibrio_finisterrensis_MAG_02__testmultiplegenomes.RAST.CDS.3920, Aliivibrio_finisterrensis_MAG_02__testmultiplegenomes.RAST.CDS.3673, Aliivibrio_finisterrensis_MAG_02__testmultiplegenomes.RAST.CDS.3107, Aliivibrio_finisterrensis_MAG_02__testmultiplegenomes.RAST.CDS.4502, Aliivibrio_finisterrensis_MAG_02__testmultiplegenomes.RAST.CDS.4303, Aliivibrio_finisterrensis_MAG_02__testmultiplegenomes.RAST.CDS.3859, Aliivibrio_finisterrensis_MAG_02__testmultiplegenomes.RAST.CDS.4155, Aliivibrio_finisterrensis_MAG_02__testmultiplegenomes.RAST.CDS.4226, Aliivibrio_finisterrensis_MAG_02__testmultiplegenomes.RAST.CDS.2084

Subsystem: Cysteine and methionine metabolism